Myo-inositol degradation into acetyl-CoA in Saccharibacillus brassicae

Class: Polyol metabolism. Proteins placed by automatic annotation (unreviewed entries).

Sub-pathway: acetyl-CoA from myo-inositol
Step 1 of 7: inositol 2-dehydrogenase (EC 1.1.1.18); D-chiro-inositol 1-dehydrogenase (EC 1.1.1.369). Genes: iolG (FFV09_05820, A0A4Y6UVJ3)
  myo-inositol + NAD(+) = scyllo-inosose + NADH + H(+) [RHEA:16949]
  1D-chiro-inositol + NAD(+) = scyllo-inosine + NADH + H(+) [RHEA:25832]
Step 2 of 7: myo-inosose-2 dehydratase (EC 4.2.1.44). Genes: iolE (FFV09_05825, A0A4Y6UVX2)
  scyllo-inosose = 3D-3,5/4-trihydroxycyclohexane-1,2-dione + H2O [RHEA:14065]
Step 3 of 7: 3D-(3,5/4)-trihydroxycyclohexane-1,2-dione acylhydrolase (decyclizing) (EC 3.7.1.22). Genes: iolD (FFV09_05795, A0A4Y6UVN4)
  3D-3,5/4-trihydroxycyclohexane-1,2-dione + H2O = 5-deoxy-D-glucuronate + H(+) [RHEA:25836]
Step 4 of 7: 5-deoxy-glucuronate isomerase (EC 5.3.1.30). Genes: iolB (FFV09_05805, A0A4Y6URY1)
  5-deoxy-D-glucuronate = 5-dehydro-2-deoxy-D-gluconate [RHEA:25840]
Step 5 of 7: 5-dehydro-2-deoxygluconokinase (EC 2.7.1.92). Genes: iolC (FFV09_05800, A0A4Y6URW6)
  5-dehydro-2-deoxy-D-gluconate + ATP = 6-phospho-5-dehydro-2-deoxy-D-gluconate + ADP + H(+) [RHEA:13497]
Step 7 of 7: methylmalonate-semialdehyde dehydrogenase (CoA acylating) (EC 1.2.1.27). Genes: iolA (FFV09_05810, A0A4Y6UTK7)
  3-oxopropanoate + NAD(+) + CoA + H2O = hydrogencarbonate + acetyl-CoA + NADH + H(+) [RHEA:76615]
  2-methyl-3-oxopropanoate + NAD(+) + CoA + H2O = propanoyl-CoA + hydrogencarbonate + NADH + H(+) [RHEA:20804]
